Lipid IV(A) biosynthesis in Leptospira dzoumogneensis

Class: Glycolipid biosynthesis. Proteins placed by automatic annotation (unreviewed entries).

Sub-pathway: lipid IV(A) from (3R)-3-hydroxytetradecanoyl-[acyl-carrier-protein] and UDP-N-acetyl-alpha-D-glucosamine
Step 2 of 6: UDP-3-O-acyl-N-acetylglucosamine deacetylase (EC 3.5.1.108). Genes: lpxC (EHR06_06055, A0A4Z1AGM9)
  a UDP-3-O-[(3R)-3-hydroxyacyl]-N-acetyl-alpha-D-glucosamine + H2O = a UDP-3-O-[(3R)-3-hydroxyacyl]-alpha-D-glucosamine + acetate [RHEA:67816]
Step 6 of 6: tetraacyldisaccharide 4'-kinase (EC 2.7.1.130). Genes: lpxK (EHR06_02295, A0A4Z1AHA6)
  a lipid A disaccharide + ATP = a lipid IVA + ADP + H(+) [RHEA:67840]
